Oxidative Phosphorylation (SMP0425238)

Organism: Brachyspira pilosicoli B2904
Category: Metabolite Pathway / Metabolic
Propagated by homology from SMP0000936

Description:
The process of oxidative phosphorylation involves multiple interactions of ubiquinone with succinic acid, resulting in a fumaric acid and ubiquinol. Ubiquinone interacts with succinic acid through a succinate:quinone oxidoreductase resulting in a fumaric acid an ubiquinol. This enzyme has various cofactors, ferroheme b, 2FE-2S, FAD, and 3Fe-4S iron-sulfur cluster. Then 2 ubiquinol interact with oxygen and 4 hydrogen ion through a cytochrome bd-I terminal oxidase resulting in a 4 hydrogen ion transferred into the periplasmic space, 2 water returned into the cytoplasm and 2 ubiquinone, which stay in the inner membrane. The ubiquinone interacts with succinic acid through a succinate:quinone oxidoreductase resulting in a fumaric acid an ubiquinol. Then 2 ubiquinol interacts with oxygen and 4 hydrogen ion through a cytochrome bd-II terminal oxidase resulting in a 4 hydrogen ion transferred into the periplasmic space, 2 water returned into the cytoplasm and 2 ubiquinone, which stay in the inner membrane. The ubiquinone interacts with succinic acid through a succinate:quinone oxidoreductase resulting in a fumaric acid an ubiquinol. The 2 ubiquinol interact with oxygen and 8 hydrogen ion through a cytochrome bo terminal oxidase resulting in a 8 hydrogen ion transferred into the periplasmic space, 2 water returned into the cytoplasm and 2 ubiquinone, which stays in the inner membrane. The ubiquinone then interacts with 5 hydrogen ion through a NADH dependent ubiquinone oxidoreductase I resulting in NAD, hydrogen ion released into the periplasmic space and an ubiquinol. The ubiquinol is then processed reacting with oxygen, and 4 hydrogen through a ion cytochrome bd-I terminal oxidase resulting in 4 hydrogen ions released into the periplasmic space, 2 water molecules into the cytoplasm and 2 ubiquinones. The ubiquinone then interacts with 5 hydrogen ion through a NADH dependent ubiquinone oxidoreductase I resulting in NAD, hydrogen ion released into the periplasmic space and an ubiquinol. The 2 ubiquinol interact with oxygen and 8 hydrogen ion through a cytochrome bo terminal oxidase resulting in a 8 hydrogen ion transferred into the periplasmic space, 2 water returned into the cytoplasm and 2 ubiquinone, which stays in the inner membrane.

Proteins:
Uncharacterized protein; Transport protein; NADH dehydrogenase

Genes in the diagram:
azlC, dsbD, trkH, ftsK, norM

Compounds and other labels in the diagram:
2Fe-2S; 3Fe-4S iron-sulfur cluster; 4Fe-4S; Amino acid; Copper; Disulfide ; FAD; ferroheme b; Fumaric acid; Heme D; Heme O; Hydrogen Ion; NAD; NADH; Oxygen; Protein; Succinic acid; Ubiquinol-1; Ubiquinone-1; Water